Dimethylallyl diphosphate biosynthesis in Pelecanoides urinatrix

Class: Isoprenoid biosynthesis. Proteins placed by automatic annotation (unreviewed entries).

Sub-pathway: dimethylallyl diphosphate from isopentenyl diphosphate
Step 1 of 1: isopentenyl-diphosphate Delta-isomerase (EC 5.3.3.2). Genes: Idi1 (PELURI_R02086, A0A7L3BGK2)
  isopentenyl diphosphate = dimethylallyl diphosphate [RHEA:23284]
